Pathway: Pyruvate metabolism - Achromobacter insolitus
KEGG pathway ais00620
Organism: Achromobacter insolitus (Prokaryotes > Bacteria > Betaproteobacteria > Achromobacter)
Derived from the reference map by orthology, which does not show that the pathway is active here.
Class: Metabolism > Carbohydrate metabolism

[Pyruvate oxidation, pyruvate => acetyl-CoA (module M00307, complete in this genome)]
(1) Pyruvate + Thiamin diphosphate => 2-(alpha-Hydroxyethyl)thiamine diphosphate. Pyruvate + Thiamin diphosphate <=> 2-(alpha-Hydroxyethyl)thiamine diphosphate + CO2 (R00014, EC 1.2.4.1). Catalysed by pyruvate dehydrogenase E1 component: BUW96_02230, BUW96_03675, BUW96_18220.
(2) 2-(alpha-Hydroxyethyl)thiamine diphosphate + Enzyme N6-(lipoyl)lysine <=> [Dihydrolipoyllysine-residue acetyltransferase] S-acetyldihydrolipoyllysine + Thiamin diphosphate (R03270, EC 1.2.4.1). Catalysed by pyruvate dehydrogenase E1 component: BUW96_02230, BUW96_03675, BUW96_18220.
(3) [Dihydrolipoyllysine-residue acetyltransferase] S-acetyldihydrolipoyllysine <=> Acetyl-CoA + Enzyme N6-(dihydrolipoyl)lysine. Acetyl-CoA + Enzyme N6-(dihydrolipoyl)lysine <=> CoA + [Dihydrolipoyllysine-residue acetyltransferase] S-acetyldihydrolipoyllysine (R02569, EC 2.3.1.12). Catalysed by pyruvate dehydrogenase E2 component (dihydrolipoyllysine-residue acetyltransferase): BUW96_03680, BUW96_28370, BUW96_23370, BUW96_13485.
* Alternative to steps 1-3: Pyruvate => Acetyl-CoA. Pyruvate + CoA + NAD+ <=> Acetyl-CoA + CO2 + NADH + H+ (R00209, EC 1.2.1.104). Catalysed by pyruvate dehydrogenase E1 component: BUW96_02230, BUW96_03675, BUW96_18220; dihydrolipoyl dehydrogenase: BUW96_06995, BUW96_03255, BUW96_03685, BUW96_28365, BUW96_18175, BUW96_13445; pyruvate dehydrogenase E2 component (dihydrolipoyllysine-residue acetyltransferase): BUW96_03680, BUW96_28370, BUW96_23370, BUW96_13485.
(4) Enzyme N6-(dihydrolipoyl)lysine <=> Enzyme N6-(lipoyl)lysine. Enzyme N6-(dihydrolipoyl)lysine + NAD+ <=> Enzyme N6-(lipoyl)lysine + NADH + H+ (R07618, EC 1.8.1.4). Catalysed by dihydrolipoyl dehydrogenase: BUW96_06995, BUW96_03255, BUW96_03685, BUW96_28365, BUW96_18175, BUW96_13445.

[Phosphate acetyltransferase-acetate kinase pathway, acetyl-CoA => acetate (module M00579, complete in this genome)]
(1) Acetyl-CoA <=> Acetyl phosphate. Acetyl-CoA + Orthophosphate <=> CoA + Acetyl phosphate (R00230, EC 2.3.1.8). Catalysed by phosphate acetyltransferase: BUW96_04455, BUW96_14340.
(2) Acetyl phosphate <=> Acetate. ATP + Acetate <=> ADP + Acetyl phosphate (R00315, EC 2.7.2.1). Catalysed by acetate kinase: BUW96_14345.

[CAM (Crassulacean acid metabolism), dark (module M00168, complete in this genome)]
(1) Phosphoenolpyruvate + CO2 => Oxaloacetate. Orthophosphate + Oxaloacetate <=> H2O + Phosphoenolpyruvate + CO2 (R00345, EC 4.1.1.31). Catalysed by phosphoenolpyruvate carboxylase: BUW96_23165.
(2) Oxaloacetate <=> (S)-Malate. (S)-Malate + NAD+ <=> Oxaloacetate + NADH + H+ (R00342, EC 1.1.1.37). Catalysed by malate dehydrogenase: BUW96_18275.

[Further reactions]
* (S)-Malate <=> Pyruvate + CO2. (S)-Malate + NADP+ <=> Pyruvate + CO2 + NADPH + H+ (R00216, EC 1.1.1.40). Catalysed by malate dehydrogenase (oxaloacetate-decarboxylating)(NADP+): BUW96_18225, BUW96_14395, BUW96_15185.
* Pyruvate <=> Phosphoenolpyruvate. ATP + Pyruvate + H2O <=> AMP + Phosphoenolpyruvate + Orthophosphate (R00199, EC 2.7.9.2). Catalysed by pyruvate, water dikinase: BUW96_04165.
* Phosphoenolpyruvate => Pyruvate. ATP + Pyruvate <=> ADP + Phosphoenolpyruvate (R00200, EC 2.7.1.40). Catalysed by pyruvate kinase: BUW96_21330.
* Acetyl phosphate => Acetate. Acetyl phosphate + H2O <=> Acetate + Orthophosphate (R00317, EC 3.6.1.7). Catalysed by acylphosphatase: BUW96_25930.
* Acetate <=> Acetyl-CoA. ATP + Acetate + CoA <=> ADP + Acetyl-CoA + Orthophosphate (R00229, EC 6.2.1.13). Catalysed by acetate---CoA ligase (ADP-forming): BUW96_17900, BUW96_05825, BUW96_11250, BUW96_28895, BUW96_13525.
* Acetate <=> Acetyl adenylate. ATP + Acetate <=> Diphosphate + Acetyl adenylate (R00316, EC 6.2.1.1). Catalysed by acetyl-CoA synthetase: BUW96_02335, BUW96_18325, BUW96_18505.
* Acetyl adenylate <=> Acetyl-CoA. Acetyl adenylate + CoA <=> AMP + Acetyl-CoA (R00236, EC 6.2.1.1). Catalysed by acetyl-CoA synthetase: BUW96_02335, BUW96_18325, BUW96_18505.
* Acetyl-CoA => Acetoacetyl-CoA. 2 Acetyl-CoA <=> CoA + Acetoacetyl-CoA (R00238, EC 2.3.1.9). Catalysed by acetyl-CoA C-acetyltransferase: BUW96_02280, BUW96_08015, BUW96_26320, BUW96_11265, BUW96_11710.
* Acetyl-CoA => (S)-Malate. (S)-Malate + CoA <=> Acetyl-CoA + H2O + Glyoxylate (R00472, EC 2.3.3.9). Catalysed by malate synthase: BUW96_24950.
* Pyruvate => Acetate. Pyruvate + Ubiquinone + H2O <=> Acetate + Ubiquinol + CO2 (R03145, EC 1.2.5.1). Catalysed by pyruvate dehydrogenase (quinone): BUW96_06085.
* Acetate <=> Acetyl-CoA. Succinyl-CoA + Acetate <=> Acetyl-CoA + Succinate (R10343, EC 2.8.3.18). Catalysed by succinyl-CoA:acetate CoA-transferase: BUW96_13180.
* Acetyl-CoA => Malonyl-CoA. ATP + Acetyl-CoA + HCO3- <=> ADP + Orthophosphate + Malonyl-CoA (R00742, EC 6.4.1.2). Catalysed by acetyl-CoA carboxylase, biotin carboxylase subunit: BUW96_22685; acetyl-CoA carboxylase carboxyl transferase subunit alpha: BUW96_11940; acetyl-CoA carboxylase carboxyl transferase subunit beta: BUW96_18765; acetyl-CoA carboxylase biotin carboxyl carrier protein: BUW96_22690.
* Acetyl-CoA => alpha-Isopropylmalate. alpha-Isopropylmalate + CoA <=> Acetyl-CoA + 3-Methyl-2-oxobutanoic acid + H2O (R01213, EC 2.3.3.13). Catalysed by 2-isopropylmalate synthase: BUW96_26445, BUW96_23140.
* (R)-Lactate => Pyruvate. (R)-Lactate + 2 Ferricytochrome c <=> Pyruvate + 2 Ferrocytochrome c + 2 H+ (R00197, EC 1.1.2.4). Catalysed by D-lactate dehydrogenase (cytochrome): BUW96_00255.
* Phosphoenolpyruvate => Pyruvate. Nucleoside triphosphate + Pyruvate <=> NDP + Phosphoenolpyruvate (R02320, EC 2.7.1.40). Catalysed by pyruvate kinase: BUW96_21330.
* Oxaloacetate <=> Phosphoenolpyruvate. GTP + Oxaloacetate <=> GDP + Phosphoenolpyruvate + CO2 (R00431, EC 4.1.1.32). Catalysed by phosphoenolpyruvate carboxykinase (GTP): BUW96_02340.
* Oxaloacetate <=> Phosphoenolpyruvate. ITP + Oxaloacetate <=> IDP + Phosphoenolpyruvate + CO2 (R00726, EC 4.1.1.32). Catalysed by phosphoenolpyruvate carboxykinase (GTP): BUW96_02340.
* (S)-Malate <=> Fumarate. (S)-Malate <=> Fumarate + H2O (R01082, EC 4.2.1.2). Catalysed by fumarate hydratase, class I: BUW96_03290, BUW96_21270; fumarate hydratase, class II: BUW96_21125.
* Fumarate => Succinate. Quinone + Succinate <=> Hydroquinone + Fumarate (R02164, EC 1.3.5.1). Catalysed by succinate dehydrogenase flavoprotein subunit: BUW96_20500; succinate dehydrogenase iron-sulfur subunit: BUW96_20515; succinate dehydrogenase subunit C: BUW96_20510; succinate dehydrogenase subunit D: BUW96_20505.
* (S)-Lactate => Pyruvate. (S)-Lactate + 2 Ferricytochrome c <=> Pyruvate + 2 Ferrocytochrome c + 2 H+ (R00196, EC 1.1.2.3). Catalysed by L-lactate dehydrogenase (cytochrome): BUW96_06325, BUW96_08695, BUW96_19915, lldD (BUW96_16245), lldD (BUW96_25940).
* (S)-Lactate <=> Pyruvate. (S)-Lactate + NAD+ <=> Pyruvate + NADH + H+ (R00703, EC 1.1.1.27). Catalysed by L-lactate dehydrogenase: BUW96_24070.
* Acetaldehyde <=> Acetyl-CoA. Acetaldehyde + CoA + NAD+ <=> Acetyl-CoA + NADH + H+ (R00228, EC 1.2.1.10). Catalysed by acetaldehyde dehydrogenase: BUW96_12465.
* Acetaldehyde <=> Acetate. Acetaldehyde + NAD+ + H2O <=> Acetate + NADH + H+ (R00710, EC 1.2.1.3). Catalysed by aldehyde dehydrogenase (NAD+): BUW96_03155.
* Acetaldehyde <=> Acetate. Acetaldehyde + NADP+ + H2O <=> Acetate + NADPH + H+ (R00711, EC 1.2.1.-). Catalysed by aldehyde dehydrogenase: BUW96_27410.
* Ethanol <=> Acetaldehyde. Ethanol + NAD+ <=> Acetaldehyde + NADH + H+ (R00754, EC 1.1.1.1). Catalysed by S-(hydroxymethyl)glutathione dehydrogenase / alcohol dehydrogenase: BUW96_27130; alcohol dehydrogenase, propanol-preferring: BUW96_06375, BUW96_13915.
* (R)-S-Lactoylglutathione => (R)-Lactate. (R)-S-Lactoylglutathione + H2O <=> Glutathione + (R)-Lactate (R01736, EC 3.1.2.6). Catalysed by hydroxyacylglutathione hydrolase: BUW96_22115.
* (R)-Lactaldehyde <=> Methylglyoxal. (R)-Lactaldehyde + NAD+ <=> Methylglyoxal + NADH + H+ (R02527, EC 1.1.1.79). Catalysed by glyoxylate/hydroxypyruvate reductase: BUW96_21845, BUW96_19860.
* (R)-S-Lactoylglutathione <=> Methylglyoxal. (R)-S-Lactoylglutathione <=> Glutathione + Methylglyoxal (R02530, EC 4.4.1.5). Catalysed by lactoylglutathione lyase: BUW96_21310, BUW96_09480.
* Ethanol => Acetaldehyde. Ethanol + Ubiquinone <=> Acetaldehyde + Ubiquinol (R09479, EC 1.1.5.5). Catalysed by alcohol dehydrogenase (quinone), cytochrome c subunit: BUW96_08190.

[Compounds on the reference map, across all species]
Pyruvate; Acetyl-CoA; Acetate; Oxaloacetate; Succinate; Formate; Thiamin diphosphate; Phosphoenolpyruvate; Malonyl-CoA; Acetaldehyde; Fumarate; (S)-Malate; (S)-Lactate; Acetyl phosphate; (R)-Lactate; Acetoacetyl-CoA; (S)-Lactaldehyde; Ethanol; Methylglyoxal; (R)-Lactaldehyde; (R)-2-Hydroxybutane-1,2,4-tricarboxylate; (R)-2-Ethylmalate; alpha-Isopropylmalate; Acetylenedicarboxylate; (R)-S-Lactoylglutathione; 2-Hydroxyethylenedicarboxylate; 2-(alpha-Hydroxyethyl)thiamine diphosphate; Acetyl adenylate; 2-Propylmalate; Enzyme N6-(lipoyl)lysine; Enzyme N6-(dihydrolipoyl)lysine; [Dihydrolipoyllysine-residue acetyltransferase] S-acetyldihydrolipoyllysine

[Modules complete in this genome]
* Phosphate acetyltransferase-acetate kinase pathway, acetyl-CoA => acetate (M00579)
* CAM (Crassulacean acid metabolism), dark (M00168)
* Pyruvate oxidation, pyruvate => acetyl-CoA (M00307)

[Related pathways]
* Glycolysis / Gluconeogenesis; Citrate cycle (TCA cycle); Fatty acid biosynthesis; Alanine, aspartate and glutamate metabolism; Glycine, serine and threonine metabolism; Valine, leucine and isoleucine biosynthesis; Lysine biosynthesis; Glyoxylate and dicarboxylate metabolism; Propanoate metabolism; Butanoate metabolism; Nicotinate and nicotinamide metabolism
